Organism: Cellvibrio japonicus Ueda107. Proteins placed by automatic annotation (unreviewed entries).

Sub-pathway: D-alanine from L-alanine
Step 1 of 1: alanine racemase (EC 5.1.1.1). Genes: alr (CJA_0676, B3PK19)
  L-alanine = D-alanine [RHEA:20249]

Pathway: D-alanine biosynthesis (amino-acid biosynthesis) in Cellvibrio japonicus Ueda107.
